One subsystem of 16bestgem Dictyota dichotoma MALE, a genome-scale metabolic model of Dictyota dichotoma: 4 reactions and 44 genes.

- (indol-3-yl)ethanol + NADP+ ⇌ H+ + NADPH + (indol-3-yl)acetaldehyde in the cytosol. indole acetaldehyde reductase, encoded by (D_dichotoma_M_contig1710_4838_1) or (D_dichotoma_M_contig1989_6195_1 and D_dichotoma_M_contig4017_13204_1 and D_dichotoma_M_contig914_19892_1 and D_dichotoma_M_contig1111_961_1 and D_dichotoma_M_contig5000_15323_1 and D_dichotoma_M_contig15_3575_1 and D_dichotoma_M_contig2109_6899_1 and D_dichotoma_M_contig767_18520_1) or (D_dichotoma_M_contig1190_1543_1) or (D_dichotoma_M_contig330_11357_1) or (D_dichotoma_M_contig1233_1849_1) or (D_dichotoma_M_contig30_10416_1) or (D_dichotoma_M_contig185_5515_1) or (D_dichotoma_M_contig50_15300_1) or (D_dichotoma_M_contig1862_5570_1) or (D_dichotoma_M_contig1098_839_1) or (D_dichotoma_M_contig1089_761_1) or (D_dichotoma_M_contig1995_6225_1 and D_dichotoma_M_contig7_17882_1 and D_dichotoma_M_contig1995_6226_1) or (D_dichotoma_M_contig1862_5570_1 and D_dichotoma_M_contig50_15300_1) or (D_dichotoma_M_contig796_18777_1) or (D_dichotoma_M_contig558_16290_1).
- (indol-3-yl)acetaldehyde + NAD+ + H2O → (indol-3-yl)acetate + NADH + 2 H+ in the cytosol. Indole-3-acetaldehyde:NAD+ oxidoreductase, encoded by (D_dichotoma_M_contig1089_759_1) or (D_dichotoma_M_contig1301_2343_1) or (D_dichotoma_M_contig510_15497_1) or (D_dichotoma_M_contig4100_13431_1) or (D_dichotoma_M_contig1190_1543_1) or (D_dichotoma_M_contig510_15497_1 and D_dichotoma_M_contig4100_13431_1) or (D_dichotoma_M_contig945_20169_1) or (D_dichotoma_M_contig1443_3251_1) or (D_dichotoma_M_contig66_17524_1) or (D_dichotoma_M_contig471_14704_1).
- L-tryptophan + H+ → tryptamine + CO2 in the cytosol. L-Tryptophan decarboxy-lyase, encoded by (D_dichotoma_M_contig421_13677_1) or (D_dichotoma_M_contig2807_9705_1 and D_dichotoma_M_contig1389_2861_1) or (D_dichotoma_M_contig53_15822_1) or (D_dichotoma_M_contig421_13676_1) or (D_dichotoma_M_contig421_13676_1 and D_dichotoma_M_contig421_13677_1) or (D_dichotoma_M_contig1427_3126_1 and D_dichotoma_M_contig869_19444_1) or (D_dichotoma_M_contig2807_9705_1 and D_dichotoma_M_contig1790_5214_1 and D_dichotoma_M_contig1389_2861_1 and D_dichotoma_M_contig886_19634_1).
- tryptamine + H2O + dioxygen → ammonium + (indol-3-yl)acetaldehyde + hydrogen peroxide in the cytosol. Tryptamine:oxygen oxidoreductase(deaminating)(flavin-containing), encoded by (D_dichotoma_M_contig688_17750_1) or (D_dichotoma_M_contig1030_346_1 and D_dichotoma_M_contig2927_10126_1 and D_dichotoma_M_contig327_11240_1).

Genes: D_dichotoma_M_contig1710_4838_1, D_dichotoma_M_contig1989_6195_1, D_dichotoma_M_contig4017_13204_1, D_dichotoma_M_contig914_19892_1, D_dichotoma_M_contig1111_961_1, D_dichotoma_M_contig5000_15323_1, D_dichotoma_M_contig15_3575_1, D_dichotoma_M_contig2109_6899_1, D_dichotoma_M_contig767_18520_1, D_dichotoma_M_contig1190_1543_1, D_dichotoma_M_contig330_11357_1, D_dichotoma_M_contig1233_1849_1, D_dichotoma_M_contig30_10416_1, D_dichotoma_M_contig185_5515_1, D_dichotoma_M_contig50_15300_1, D_dichotoma_M_contig1862_5570_1, D_dichotoma_M_contig1098_839_1, D_dichotoma_M_contig1089_761_1, D_dichotoma_M_contig1995_6225_1, D_dichotoma_M_contig7_17882_1, D_dichotoma_M_contig1995_6226_1, D_dichotoma_M_contig796_18777_1, D_dichotoma_M_contig558_16290_1, D_dichotoma_M_contig421_13677_1, D_dichotoma_M_contig2807_9705_1, D_dichotoma_M_contig1389_2861_1, D_dichotoma_M_contig53_15822_1, D_dichotoma_M_contig421_13676_1, D_dichotoma_M_contig1427_3126_1, D_dichotoma_M_contig869_19444_1, D_dichotoma_M_contig1790_5214_1, D_dichotoma_M_contig886_19634_1, D_dichotoma_M_contig1089_759_1, D_dichotoma_M_contig1301_2343_1, D_dichotoma_M_contig510_15497_1, D_dichotoma_M_contig4100_13431_1, D_dichotoma_M_contig945_20169_1, D_dichotoma_M_contig1443_3251_1, D_dichotoma_M_contig66_17524_1, D_dichotoma_M_contig471_14704_1, D_dichotoma_M_contig688_17750_1, D_dichotoma_M_contig1030_346_1, D_dichotoma_M_contig2927_10126_1, D_dichotoma_M_contig327_11240_1

Subsystem: L-tryptophan degradation X (mammalian, via tryptamine)